Organism: Pochonia chlamydosporia 170. Proteins placed by automatic annotation (unreviewed entries).

Other members. Genes: VFPPC_09509 (A0A179F892), VFPPC_01525 (A0A179G965)

Pathway: glycerol degradation via glycerol kinase pathway (polyol metabolism) in Pochonia chlamydosporia 170.
